Organism: Lonicera japonica
Source: MapMan bin assignment (PLAZA 5.0)

Genes assigned to this bin (1):
- Lj1C810T1

MapMan bin: Protein homeostasis > ubiquitin-proteasome system > ubiquitin-fold protein conjugation > ubiquitin conjugation (ubiquitylation) > ubiquitin-ligase E3 activities > RING-domain E3 ligase activities > E3 ubiquitin ligase (DA2)
Identifier: 19.2.2.1.4.3.6
Parent bin: Protein homeostasis > ubiquitin-proteasome system > ubiquitin-fold protein conjugation > ubiquitin conjugation (ubiquitylation) > ubiquitin-ligase E3 activities > RING-domain E3 ligase activities
